Cellular respiration > glycolysis
Triticum aestivum, MapMan bin assignment (PLAZA 5.0)

Identifier: 2.1
Parent bin: Cellular respiration
Child terms with annotated genes: Cellular respiration > glycolysis > cytosolic glycolysis (68); Cellular respiration > glycolysis > methylglyoxal degradation (31)

Cellular respiration > glycolysis > cytosolic glycolysis (68):
- LOC123150267 (ATP-dependent 6-phosphofructokinase 6-like)
- LOC123085386 (cytosolic enolase 3)
- LOC543418 (glyceraldehyde-3-phosphate dehydrogenase 2, cytosolic)
- LOC123157039 (fructose-bisphosphate aldolase 5, cytosolic)
- LOC123155616 (ATP-dependent 6-phosphofructokinase 6-like)
- LOC123071379 (triosephosphate isomerase, cytosolic)
- LOC123148234 (fructose-bisphosphate aldolase 5, cytosolic)
- LOC123191042 (pyruvate kinase, cytosolic isozyme)
- GAPN (NADP-dependent glyceraldehyde-3-phosphate dehydrogenase-like)
- LOC123137988 (pyrophosphate--fructose 6-phosphate 1-phosphotransferase subunit alpha)
- LOC123055209 (pyruvate kinase, cytosolic isozyme)
- LOC123061107 (pyruvate kinase, cytosolic isozyme)
- LOC123077433 (ATP-dependent 6-phosphofructokinase 6)
- LOC123092649 (cytosolic enolase 3)
- LOC123079989 (fructose-bisphosphate aldolase 1, cytoplasmic)
- LOC100415882 (glyceraldehyde-3-phosphate dehydrogenase 1, cytosolic)
- LOC123167365 (pyrophosphate--fructose 6-phosphate 1-phosphotransferase subunit alpha)
- LOC123068905 (ATP-dependent 6-phosphofructokinase 6)
- LOC123150564 (pyrophosphate--fructose 6-phosphate 1-phosphotransferase subunit alpha)
- LOC123111063 (phosphoglycerate mutase-like protein AT74H)
- LOC123165514 (fructose-bisphosphate aldolase 5, cytosolic)
- LOC123078179 (pyruvate kinase, cytosolic isozyme)
- LOC123132578 (phosphoglycerate kinase, cytosolic-like)
- LOC123149506 (pyrophosphate--fructose 6-phosphate 1-phosphotransferase subunit beta)
- LOC123063668 (ATP-dependent 6-phosphofructokinase 6)
- LOC123182687 (ATP-dependent 6-phosphofructokinase 6)
- LOC123071651 (fructose-bisphosphate aldolase 1, cytoplasmic)
- TraesCS3B03G1041200
- LOC123061968 (ATP-dependent 6-phosphofructokinase 6)
- LOC123163161 (glyceraldehyde-3-phosphate dehydrogenase 1, cytosolic)
- LOC123068613 (triosephosphate isomerase, cytosolic)
- LOC123128178 (pyrophosphate--fructose 6-phosphate 1-phosphotransferase subunit alpha)
- LOC543430 (ATP-dependent 6-phosphofructokinase 6)
- LOC123117648 (phosphoglycerate mutase-like protein AT74H)
- LOC123079080 (ATP-dependent 6-phosphofructokinase 6)
- LOC123110593 (pyrophosphate--fructose 6-phosphate 1-phosphotransferase subunit alpha)
- LOC123085742 (pyruvate kinase, cytosolic isozyme)
- LOC123079984 (fructose-bisphosphate aldolase 1, cytoplasmic)
- LOC123062549 (triosephosphate isomerase, cytosolic)
- LOC123047406 (pyruvate kinase, cytosolic isozyme)
- LOC123060138 (triosephosphate isomerase, cytosolic)
- LOC123127623 (glyceraldehyde-3-phosphate dehydrogenase 2, cytosolic)
- LOC123164327 (glyceraldehyde-3-phosphate dehydrogenase 1, cytosolic)
- LOC123087737 (phosphoglycerate mutase-like protein AT74H)
- LOC123097957 (cytosolic enolase 3)
- LOC123190766 (phosphoglycerate mutase-like protein AT74H)
- LOC542987 (triosephosphate isomerase, cytosolic)
- LOC123156552 (pyrophosphate--fructose 6-phosphate 1-phosphotransferase subunit beta)
- LOC123062806 (fructose-bisphosphate aldolase 1, cytoplasmic)
- LOC123079991 (fructose-bisphosphate aldolase 1, cytoplasmic)
- LOC123140845 (ATP-dependent 6-phosphofructokinase 6)
- LOC123070666 (ATP-dependent 6-phosphofructokinase 6-like)
- LOC123060374 (ATP-dependent 6-phosphofructokinase 6)
- LOC123180383 (phosphoglycerate mutase-like protein AT74H)
- LOC123097599 (pyruvate kinase, cytosolic isozyme)
- LOC123160238 (glyceraldehyde-3-phosphate dehydrogenase 2, cytosolic-like)
- LOC123123686 (phosphoglycerate mutase-like protein AT74H)
- LOC123044403 (NADP-dependent glyceraldehyde-3-phosphate dehydrogenase-like)
- LOC123102428 (pyrophosphate--fructose 6-phosphate 1-phosphotransferase subunit alpha)
- LOC123145278 (pyrophosphate--fructose 6-phosphate 1-phosphotransferase subunit alpha)
- LOC123188135 (NADP-dependent glyceraldehyde-3-phosphate dehydrogenase-like)
- LOC123160787 (pyrophosphate--fructose 6-phosphate 1-phosphotransferase subunit alpha)
- LOC123092259 (pyruvate kinase, cytosolic isozyme)
- LOC123119629 (pyrophosphate--fructose 6-phosphate 1-phosphotransferase subunit alpha)
- LOC123144162 (phosphoglycerate kinase, cytosolic-like)
- LOC100125727 (glyceraldehyde-3-phosphate dehydrogenase 2, cytosolic)
- LOC123062809 (fructose-bisphosphate aldolase 1, cytoplasmic)
- LOC123164678 (pyrophosphate--fructose 6-phosphate 1-phosphotransferase subunit beta)

Cellular respiration > glycolysis > methylglyoxal degradation (31):
LOC123104420, LOC123187255, LOC123117436, LOC123043433, LOC123097568, LOC123117319, LOC123113827, LOC123129752, LOC123190979, LOC123085775, LOC123156372, LOC123127640, LOC123108113, LOC123123331, LOC123051302, LOC123121849, LOC123145879, LOC542984, LOC123148109, LOC123055126, LOC123134215, LOC123047323, LOC123180744, LOC123044937, LOC123144746,
LOC123052824, LOC123123330, LOC123164110, LOC123092230, LOC123112718, LOC123122196
